A KEGG organism pathway
Organism: Pogoniulus pusillus (red-fronted tinkerbird) (Eukaryotes > Animals > Birds > other Telluraves)
Derived from the reference map by orthology, which does not show that the pathway is active here.
Only part of this genome's gene assignments is listed here.

## Reactions
- Phosphatidylcholine <=> Arachidonate. Phosphatidylcholine + H2O <=> 1-Acyl-sn-glycero-3-phosphocholine + Arachidonate (R01317, EC 3.1.1.4). Catalysed by secretory phospholipase A2: 135175657, PLA2G12B (135176198), PLA2G12A (135178035), PLA2G10 (135180514), PROCA1 (135187383), PLA2G1B (135188656), PLA2G3 (135188963), 135190445, 135190446, 135190447, 135190624; phospholipase B1, membrane-associated: PLB1 (135183398); cytosolic phospholipase A2: 135176854, 135176867, 135176873, 135176885, PLA2G4A (135177687), PLA2G4F (135180700); calcium-independent phospholipase A2: PLA2G6 (135181841).
- Arachidonate => Prostaglandin G2. Arachidonate + 2 Oxygen <=> Prostaglandin G2 (R01590, EC 1.14.99.1). Catalysed by prostaglandin-endoperoxide synthase 1: PTGS1 (135190019); prostaglandin-endoperoxide synthase 2: PTGS2 (135177688).
- Prostaglandin G2 => Prostaglandin H2. Prostaglandin H2 + Acceptor + H2O <=> Prostaglandin G2 + Reduced acceptor (R00073, EC 1.14.99.1). Catalysed by prostaglandin-endoperoxide synthase 1: PTGS1; prostaglandin-endoperoxide synthase 2: PTGS2.
- Prostaglandin F2alpha => 15-Keto-prostaglandin F2alpha. Prostaglandin F2alpha + NAD+ <=> 15-Keto-prostaglandin F2alpha + NADH + H+ (R02683, EC 1.1.1.141). Catalysed by 15-hydroxyprostaglandin dehydrogenase (NAD): HPGD (135178207).
- Prostaglandin H2 <=> Prostaglandin E2 (R02265, EC 5.3.99.3). Catalysed by microsomal prostaglandin-E synthase 2: PTGES2 (135190026); microsomal prostaglandin-E synthase 1: PTGES (135190067); cytosolic prostaglandin-E synthase: PTGES3 (135174298).
- Prostaglandin E2 => (5Z,13E)-11alpha-Hydroxy-9,15-dioxoprost-5,13-dienoate. Prostaglandin E2 + NAD+ <=> (5Z,13E)-11alpha-Hydroxy-9,15-dioxoprost-5,13-dienoate + NADH + H+ (R02580, EC 1.1.1.141). Catalysed by 15-hydroxyprostaglandin dehydrogenase (NAD): HPGD.
- (5Z,13E)-11alpha-Hydroxy-9,15-dioxoprost-5,13-dienoate => (5Z)-11alpha-Hydroxy-9,15-dioxoprostanoate. (5Z)-11alpha-Hydroxy-9,15-dioxoprostanoate + NAD+ <=> (5Z,13E)-11alpha-Hydroxy-9,15-dioxoprost-5,13-dienoate + NADH + H+ (R04556, EC 1.3.1.48). Catalysed by prostaglandin reductase 3: PTGR3 (135178840); prostaglandin reductase 1: PTGR1 (135193109); prostaglandin reductase 2: PTGR2 (135177057).
- (5Z,13E)-11alpha-Hydroxy-9,15-dioxoprost-5,13-dienoate => (5Z)-11alpha-Hydroxy-9,15-dioxoprostanoate. (5Z)-11alpha-Hydroxy-9,15-dioxoprostanoate + NADP+ <=> (5Z,13E)-11alpha-Hydroxy-9,15-dioxoprost-5,13-dienoate + NADPH + H+ (R04557, EC 1.3.1.48). Catalysed by prostaglandin reductase 3: PTGR3; prostaglandin reductase 1: PTGR1; prostaglandin reductase 2: PTGR2.
- Prostaglandin E2 => Prostaglandin F2alpha. Prostaglandin F2alpha + NADP+ <=> Prostaglandin E2 + NADPH + H+ (R02581, EC 1.1.1.184, 1.1.1.189). Catalysed by carbonyl reductase 1: 135180176.
- Prostaglandin H2 <=> Prostaglandin D2 (R02266, EC 5.3.99.2). Catalysed by prostaglandin-H2 D-isomerase / glutathione transferase: HPGDS (135178407).
- Prostaglandin H2 <=> Thromboxane A2 (R02268, EC 5.3.99.5). Catalysed by thromboxane-A synthase: TBXAS1 (135181939).
- 15(S)-HPETE => (15S)-15-Hydroxy-5,8,11-cis-13-trans-eicosatetraenoate. 2 Glutathione + 15(S)-HPETE <=> Glutathione disulfide + (15S)-15-Hydroxy-5,8,11-cis-13-trans-eicosatetraenoate + H2O (R07035, EC 1.11.1.12). Catalysed by phospholipid-hydroperoxide glutathione peroxidase: GPX4 (135192083).
- 15(S)-HPETE <=> 15H-11,12-EETA (R07042, EC 1.14.14.1). Catalysed by cytochrome P450 family 2 subfamily J: 135177266, 135177927.
- 15H-11,12-EETA => 11,12,15-THETA. 15H-11,12-EETA + H2O <=> 11,12,15-THETA (R07044, EC 1.14.14.1). Catalysed by cytochrome P450 family 2 subfamily J: 135177266, 135177927.
- 15(S)-HPETE <=> 11H-14,15-EETA (R07043, EC 1.14.14.1). Catalysed by cytochrome P450 family 2 subfamily J: 135177266, 135177927.
- 11H-14,15-EETA => 11,14,15-THETA. 11H-14,15-EETA + H2O <=> 11,14,15-THETA (R07045, EC 1.14.14.1). Catalysed by cytochrome P450 family 2 subfamily J: 135177266, 135177927.
- Arachidonate => 5(S)-HPETE. Arachidonate + Oxygen <=> 5(S)-HPETE (R01595, EC 1.13.11.34). Catalysed by arachidonate 5-lipoxygenase: ALOX5 (135176500).
- 5(S)-HPETE => Leukotriene A4. 5(S)-HPETE <=> Leukotriene A4 + H2O (R03058, EC 1.13.11.34). Catalysed by arachidonate 5-lipoxygenase: ALOX5.
- Leukotriene A4 => Leukotriene B4. Leukotriene A4 + H2O <=> Leukotriene B4 (R03057, EC 3.3.2.6). Catalysed by leukotriene-A4 hydrolase: LTA4H (135181675).
- Leukotriene B4 => 12-Keto-leukotriene B4. Leukotriene B4 + NAD+ <=> 12-Keto-leukotriene B4 + H+ + NADH (R03863, EC 1.3.1.48). Catalysed by prostaglandin reductase 3: PTGR3; prostaglandin reductase 1: PTGR1; prostaglandin reductase 2: PTGR2.
- Leukotriene B4 => 12-Keto-leukotriene B4. Leukotriene B4 + NADP+ <=> 12-Keto-leukotriene B4 + H+ + NADPH (R03864, EC 1.3.1.48). Catalysed by prostaglandin reductase 3: PTGR3; prostaglandin reductase 1: PTGR1; prostaglandin reductase 2: PTGR2.
- Leukotriene A4 => Leukotriene C4. Leukotriene A4 + Glutathione <=> Leukotriene C4 (R03059, EC 4.4.1.20). Catalysed by leukotriene-C4 synthase: 135185030, 135185046.
- Leukotriene C4 => Leukotriene D4. Leukotriene C4 + H2O <=> Leukotriene D4 + L-Glutamate (R09875, EC 3.4.19.14). Catalysed by gamma-glutamyltranspeptidase / glutathione hydrolase / leukotriene-C4 hydrolase: GGT5 (135188639), GGT1 (135188640).
- 5(S)-HPETE => 5(S)-HETE. 2 Glutathione + 5(S)-HPETE <=> Glutathione disulfide + 5(S)-HETE + H2O (R07034, EC 1.11.1.12). Catalysed by phospholipid-hydroperoxide glutathione peroxidase: GPX4.
- 12(S)-HPETE => 12(S)-HETE. 2 Glutathione + 12(S)-HPETE <=> Glutathione disulfide + 12(S)-HETE + H2O (R13043, EC 1.11.1.12). Catalysed by phospholipid-hydroperoxide glutathione peroxidase: GPX4.
- Arachidonate => 20-HETE. Arachidonate + [Reduced NADPH---hemoprotein reductase] + Oxygen <=> 20-HETE + [Oxidized NADPH---hemoprotein reductase] + H2O (R07041, EC 1.14.14.80). Catalysed by long-chain fatty acid omega-monooxygenase: 135178024.
- Arachidonate => 19(S)-HETE. Arachidonate + [Reduced NADPH---hemoprotein reductase] + Oxygen <=> 19(S)-HETE + [Oxidized NADPH---hemoprotein reductase] + H2O (R07046, EC 1.14.14.1, 1.14.14.80). Catalysed by cytochrome P450 family 2 subfamily J: 135177266, 135177927; long-chain fatty acid omega-monooxygenase: 135178024.
- Arachidonate => 14,15-EET. Arachidonate + Oxygen + NADPH + H+ <=> 14,15-EET + NADP+ + H2O (R07048, EC 1.14.14.1). Catalysed by cytochrome P450 family 2 subfamily J: 135177266, 135177927.
- 14,15-EET => 14,15-DHET. 14,15-EET + H2O <=> 14,15-DHET (R07108, EC 3.3.2.10). Catalysed by soluble epoxide hydrolase / lipid-phosphate phosphatase: EPHX2 (135177009).
- Arachidonate => 11,12-EET. Arachidonate + Oxygen + NADPH + H+ <=> 11,12-EET + NADP+ + H2O (R07050, EC 1.14.14.1). Catalysed by cytochrome P450 family 2 subfamily J: 135177266, 135177927.
- 11,12-EET => 11,12-DHET. 11,12-EET + H2O <=> 11,12-DHET (R07109, EC 3.3.2.10). Catalysed by soluble epoxide hydrolase / lipid-phosphate phosphatase: EPHX2.
- Arachidonate => 8,9-EET. Arachidonate + Oxygen + NADPH + H+ <=> 8,9-EET + NADP+ + H2O (R07051, EC 1.14.14.1). Catalysed by cytochrome P450 family 2 subfamily J: 135177266, 135177927.
- 8,9-EET => 8,9-DHET. 8,9-EET + H2O <=> 8,9-DHET (R07110, EC 3.3.2.10). Catalysed by soluble epoxide hydrolase / lipid-phosphate phosphatase: EPHX2.
- Arachidonate => 5,6-EET. Arachidonate + Oxygen + NADPH + H+ <=> 5,6-EET + NADP+ + H2O (R07052, EC 1.14.14.1). Catalysed by cytochrome P450 family 2 subfamily J: 135177266, 135177927.
- 5,6-EET => 5,6-DHET. 5,6-EET + H2O <=> 5,6-DHET (R07111, EC 3.3.2.10). Catalysed by soluble epoxide hydrolase / lipid-phosphate phosphatase: EPHX2.

The pathway described above: Arachidonic acid metabolism - Pogoniulus pusillus (red-fronted tinkerbird)
KEGG pathway ppus00590
Class: Metabolism > Lipid metabolism
